TCA cycle in Alkalicoccobacillus gibsonii FJAT-10019

Genome GCA_001719185.1 (Bacilli); 12 of 16 orthologous groups present.

- GltA, Citrate synthase (COG0372; EC 2.3.3.16): BGM20_05815 (AOL30170.1, 372 aa), BGM20_08515 (AOL30672.1, 372 aa), BGM20_20000 (AOL32720.1, 366 aa)
  oxaloacetate + acetyl-CoA + H2O = citrate + CoA + H(+)
- AcnA, Aconitase A (COG1048; EC 4.2.1.3): BGM20_03535 (AOL29754.1, 909 aa)
  citrate = D-threo-isocitrate
- Icd, Isocitrate dehydrogenase (COG0538; EC 1.1.1.42): BGM20_08510 (AOL30671.1, 423 aa)
  D-threo-isocitrate + NADP(+) = 2-oxoglutarate + CO2 + NADPH
- LeuB, Isocitrate dehydrogenase (COG0473; EC 1.1.1.42): BGM20_08065 (AOL30591.1, 365 aa), BGM20_17080 (AOL32205.1, 352 aa)
  D-threo-isocitrate + NADP(+) = 2-oxoglutarate + CO2 + NADPH
- SucA, 2-oxoglutarate dehydrogenase complex, dehydrogenase (E1) component (COG0567; EC 1.2.4.2): BGM20_04270 (AOL29884.1, 944 aa)
  N(6)-[(R)-lipoyl]-L-lysyl-[protein] + 2-oxoglutarate + H(+) = N(6)-[(R)-S(8)-succinyldihydrolipoyl]-L-lysyl-[protein] + CO2
- SucD, Succinyl-CoA synthetase, alpha subunit (COG0074; EC 6.2.1.5): BGM20_02440 (AOL29554.1, 300 aa)
  succinate + ATP + CoA = succinyl-CoA + ADP + phosphate
- SucC, Succinyl-CoA synthetase, beta subunit (COG0045; EC 6.2.1.5): BGM20_02435 (AOL29553.1, 385 aa)
  succinate + ATP + CoA = succinyl-CoA + ADP + phosphate
- SdhA, Succinate dehydrogenase, flavoprotein subunit (COG1053; EC 1.3.5.1): BGM20_08160 (AOL30609.1, 586 aa)
  a quinone + succinate = fumarate + a quinol
- SdhB/FrdB, Succinate dehydrogenase, Fe-S protein subunit (COG0479; EC 1.3.5.1): BGM20_08155 (AOL30608.1, 253 aa)
  a quinone + succinate = fumarate + a quinol
- FumC, Fumarase hydratase, class II (COG0114; EC 4.2.1.2): BGM20_10635 (AOL31048.1, 462 aa)
  (S)-malate = fumarate + H2O
- Mdh, Malate dehydrogenase (COG0039; EC 1.1.1.37): BGM20_08505 (AOL30670.1, 312 aa), BGM20_16580 (AOL32110.1, 321 aa)
  (S)-malate + NAD(+) = oxaloacetate + NADH + H(+)
- AllD, Malate dehydrogenase (COG2055; EC 1.1.1.37): BGM20_00440 (AOL29172.1, 337 aa)
  (S)-malate + NAD(+) = oxaloacetate + NADH + H(+)
Not found in this genome: AcnB (COG1049), IcdM (COG2838), TtdA (COG1951), FumA (COG1838)
